A KEGG organism pathway
Organism: Echinops telfairi (small Madagascar hedgehog) (Eukaryotes > Animals > Mammals > other Eutheria)
The steps and any description are KEGG's general ones. This genome's genes are matched to them by orthology.

## Interactions and regulation (reference wiring, genes placed by orthology)
  ITPR1/ITPR3 is linked to NOS1 and CALM2 group (CALM2, CALML4, CALML3, CALM1, CALM3, CALML6, CALML5, 101638094 [CALM], 101651650 [CALM], 115871000 [CALM]) via Calcium cation.
  CALM2 group activates CAMK2B group (CAMK2B, CAMK2G, CAMK2D, CAMK2A).
  CAMK2B group activates NOS1 by phosphorylation.
  CAMK2B group indirectly activates MAPK3/MAPK1.
  NOS1 is linked to MAPK3/MAPK1 and RASD1 via Nitric oxide.
  RASD1 activates GNAI2 group (GNAI2, GNAI3, GNAI1, GNAO1, GNB1, GNB2, GNB3, GNB4, GNB5, GNG2, GNG3, GNG4, GNG7, GNG8, GNG10, GNG11, GNG14, GNG12, GNG13, GNGT1, GNGT2, 101659312 [GNG5], 101661086 [GNG5], 115868780 [GNG5], 115869401 [GNG5], 115869664 [GNG5], 115869972 [GNG5], 115871023 [GNG5], 115872076 [GNG5], 115873712 [GNG5], 115868657 [GNG8], 115872073 [GNG12]).
  GNAI2 group indirectly activates MAPK3/MAPK1.
  MAPK3/MAPK1 activates RPS6KA5 by phosphorylation.
  RPS6KA5 activates CREB1 by phosphorylation.
  CREB1 induces expression of PER1/PER2 and FOS.
  RYR1/RYR2/RYR3 is linked to NOS1 and CALM2 group via Calcium cation.
  L-Glutamate is linked to GRIA1 group (GRIA1, GRIA2, GRIA3, GRIA4) and GRIN1 group (GRIN1, GRIN2A, GRIN2B, GRIN2C) (relation type not given).
  GRIN1 group is linked to NOS1 and CALM2 group via Calcium cation.
  GRIN1 group indirectly activates CACNA1G/CACNA1H/CACNA1I.
  CACNA1G/CACNA1H/CACNA1I is linked to NOS1 and CALM2 group via Calcium cation.
  GRIA1 group indirectly activates GRIN1 group.
  GRIN1 group indirectly activates CACNA1C/CACNA1D.
  CACNA1C/CACNA1D is linked to CALM2 group and NOS1 via Calcium cation.
  NOS1 is linked to GUCY1A1 group (GUCY1A1, GUCY1A2, GUCY1B1, 101650960 [GUCY1B]) via Nitric oxide.
  GUCY1A1 group is linked to PRKG1/PRKG2 via 3',5'-Cyclic GMP.
  PRKG1/PRKG2 indirectly activates CREB1.
  ADCYAP1 activates ADCYAP1R1.
  ADCYAP1R1 activates GNB1 group (GNB1, GNB2, GNB3, GNB4, GNB5, GNG2, GNG3, GNG4, GNG7, GNG8, GNG10, GNG11, GNG14, GNG12, GNG13, GNGT1, GNGT2, 101650626 [GNAS], 101654894 [GNAS], 101659312 [GNG5], 101661086 [GNG5], 115868780 [GNG5], 115869401 [GNG5], 115869664 [GNG5], 115869972 [GNG5], 115871023 [GNG5], 115872076 [GNG5], 115873712 [GNG5], 115868657 [GNG8], 115872073 [GNG12]).
  GNB1 group activates ADCY1 group (ADCY1, ADCY2, ADCY3, ADCY4, ADCY5, ADCY6, ADCY7, ADCY8, ADCY9, ADCY10).
  ADCY1 group is linked to PRKACA/PRKACB via 3',5'-Cyclic AMP.
  PRKACA/PRKACB activates CREB1 by phosphorylation.
  PRKACA/PRKACB indirectly activates RPS6KA5.
  ADCYAP1R1 activates 101650626 [GNAS]/101654894 [GNAS].
  101650626 [GNAS]/101654894 [GNAS] activates ADCY1 group.
  101650626 [GNAS]/101654894 [GNAS] dissociates from GNB2 group (GNB1, GNB2, GNB3, GNB4, GNB5, GNG2, GNG3, GNG4, GNG7, GNG8, GNG10, GNG11, GNG14, GNG12, GNG13, GNGT1, GNGT2, 101659312 [GNG5], 101661086 [GNG5], 115868780 [GNG5], 115869401 [GNG5], 115869664 [GNG5], 115869972 [GNG5], 115871023 [GNG5], 115872076 [GNG5], 115873712 [GNG5], 115868657 [GNG8], 115872073 [GNG12]).
  GNB2 group indirectly activates MAPK3/MAPK1.
  RASD1 indirectly inhibits GNB2 group and PRKACA/PRKACB.
  Melatonin is linked to MTNR1A (relation type not given).
  MTNR1A activates GNAI3 group (GNAI2, GNAI3, GNAI1, GNB1, GNB2, GNB3, GNB4, GNB5, GNG2, GNG3, GNG4, GNG7, GNG8, GNG10, GNG11, GNG14, GNG12, GNG13, GNGT1, GNGT2, 101659312 [GNG5], 101661086 [GNG5], 115868780 [GNG5], 115869401 [GNG5], 115869664 [GNG5], 115869972 [GNG5], 115871023 [GNG5], 115872076 [GNG5], 115873712 [GNG5], 115868657 [GNG8], 115872073 [GNG12]).
  GNAI3 group inhibits ADCY1 group.
  GNAI3 group activates KCNJ3/KCNJ6/KCNJ5.
  GNB3 group (GNB1, GNB2, GNB3, GNB4, GNB5, GNG2, GNG3, GNG4, GNG7, GNG8, GNG10, GNG11, GNG14, GNG12, GNG13, GNGT1, GNGT2, 101637893 [GNAQ], 101659312 [GNG5], 101661086 [GNG5], 115868780 [GNG5], 115869401 [GNG5], 115869664 [GNG5], 115869972 [GNG5], 115871023 [GNG5], 115872076 [GNG5], 115873712 [GNG5], 115868657 [GNG8], 115872073 [GNG12]) activates PLCB1 group (PLCB1, PLCB3, PLCB4, 101650582 [PLCB]).
  PLCB1 group is linked to PRKCA/PRKCB/PRKCG via Diacylglycerol.

## Genes
  101638094: calmodulin-alpha-like [K02183]
  CALM2 (101643468): calmodulin-2 [K02183]
  CALML4 (101649322): calmodulin-like protein 4 isoform X1 [K02183]
  CALML3 (101650375): calmodulin-like protein 3 [K02183]
  101651650: neo-calmodulin-like [K02183]
  CALM1 (101654870): calmodulin-1 [K02183]
  CALM3 (101656820): calmodulin-3 [K02183]
  CALML6 (101662569): calmodulin-like protein 6 [K02183]
  CALML5 (101662916): calmodulin-like protein 5 [K02183]
  115871000: calmodulin-A-like [K02183]
  PER2 (101639723): period circadian protein 2 [K02633]
  PRKCA (101638289): protein kinase C alpha type [K02677; EC 2.7.11.13]
  MTNR1A (101649538): melatonin receptor type 1A [K04285]
  PRKACA (101645802): cAMP-dependent protein kinase catalytic subunit alpha isoform X2 [K04345; EC 2.7.11.11]
  PRKACB (101649991): cAMP-dependent protein kinase catalytic subunit beta isoform X1 [K04345; EC 2.7.11.11]
  GNG14 (115869515): putative guanine nucleotide-binding protein G(I)/G(S)/G(O) subunit gamma-14 [K04347]
  GNG12 (115870155): guanine nucleotide-binding protein G(I)/G(S)/G(O) subunit gamma-12 [K04347]
  115872073: putative guanine nucleotide-binding protein G(I)/G(S)/G(O) subunit gamma-14 [K04347]
  MAPK3 (101648971): mitogen-activated protein kinase 3 [K04371; EC 2.7.11.24]
  MAPK1 (101661786): mitogen-activated protein kinase 1 [K04371; EC 2.7.11.24]
  FOS (101656124): proto-oncogene c-Fos [K04379]
  RPS6KA5 (101645368): ribosomal protein S6 kinase alpha-5 [K04445; EC 2.7.11.1]
  CAMK2B (101638605): calcium/calmodulin-dependent protein kinase type II subunit beta isoform X1 [K04515; EC 2.7.11.17]
  CAMK2G (101644337): calcium/calmodulin-dependent protein kinase type II subunit gamma [K04515; EC 2.7.11.17]
  CAMK2D (101651457): calcium/calmodulin-dependent protein kinase type II subunit delta isoform X3 [K04515; EC 2.7.11.17]
  CAMK2A (101664486): calcium/calmodulin-dependent protein kinase type II subunit alpha isoform X1 [K04515; EC 2.7.11.17]
  GNAO1 (101660148): guanine nucleotide-binding protein G(o) subunit alpha isoform X1 [K04534]
  GNB1 (101650965): guanine nucleotide-binding protein G(I)/G(S)/G(T) subunit beta-1 [K04536]
  GNB2 (101648866): guanine nucleotide-binding protein G(I)/G(S)/G(T) subunit beta-2 [K04537]
  GNB4 (101642783): guanine nucleotide-binding protein subunit beta-4 [K04538]
  GNB5 (101663735): guanine nucleotide-binding protein subunit beta-5 [K04539]
  GNG3 (115871448): guanine nucleotide-binding protein G(I)/G(S)/G(O) subunit gamma-3 [K04540]
  GNG4 (101643112): guanine nucleotide-binding protein G(I)/G(S)/G(O) subunit gamma-4 [K04541]
  101659312: guanine nucleotide-binding protein G(I)/G(S)/G(O) subunit gamma-5-like [K04542]
  101661086: guanine nucleotide-binding protein G(I)/G(S)/G(O) subunit gamma-5 [K04542]
  115868780: guanine nucleotide-binding protein G(I)/G(S)/G(O) subunit gamma-5-like [K04542]
  115869401: guanine nucleotide-binding protein G(I)/G(S)/G(O) subunit gamma-5-like [K04542]
  115869664: guanine nucleotide-binding protein G(I)/G(S)/G(O) subunit gamma-5-like [K04542]
  115869972: guanine nucleotide-binding protein G(I)/G(S)/G(O) subunit gamma-5 [K04542]
  115871023: guanine nucleotide-binding protein G(I)/G(S)/G(O) subunit gamma-5-like [K04542]
  115872076: guanine nucleotide-binding protein G(I)/G(S)/G(O) subunit gamma-5-like [K04542]
  115873712: guanine nucleotide-binding protein G(I)/G(S)/G(O) subunit gamma-5-like [K04542]
  GNG7 (115873058): guanine nucleotide-binding protein G(I)/G(S)/G(O) subunit gamma-7 [K04543]
  115868657: guanine nucleotide-binding protein G(I)/G(S)/G(O) subunit gamma-8-like [K04544]
  GNG8 (115870368): guanine nucleotide-binding protein G(I)/G(S)/G(O) subunit gamma-8 [K04544]
  GNG10 (115871976): guanine nucleotide-binding protein G(I)/G(S)/G(O) subunit gamma-10 [K04545]
  GNG11 (101646564): guanine nucleotide-binding protein G(I)/G(S)/G(O) subunit gamma-11 [K04546]
  GNG13 (101653350): guanine nucleotide-binding protein G(I)/G(S)/G(O) subunit gamma-13 [K04547]
  GNGT1 (101646247): guanine nucleotide-binding protein G(T) subunit gamma-T1 [K04548]
  GNGT2 (115872861): guanine nucleotide-binding protein G(I)/G(S)/G(O) subunit gamma-T2 [K04549]
  ADCYAP1R1 (101653333): pituitary adenylate cyclase-activating polypeptide type I receptor [K04587]
  GNAI2 (101641371): guanine nucleotide-binding protein G(i) subunit alpha-2 isoform X1 [K04630]
  GNAI3 (101643144): guanine nucleotide-binding protein G(i) subunit alpha-3 [K04630]
  GNAI1 (101658651): guanine nucleotide-binding protein G(i) subunit alpha-1 [K04630]
  101650626: neuroendocrine secretory protein 55 [K04632]
  101654894: guanine nucleotide-binding protein G(s) subunit alpha [K04632]
  101637893: guanine nucleotide-binding protein G(q) subunit alpha [K04634]
  CACNA1C (101656925): voltage-dependent L-type calcium channel subunit alpha-1C [K04850]
  CACNA1D (101651425): voltage-dependent L-type calcium channel subunit alpha-1D isoform X1 [K04851]
  CACNA1G (101659216): voltage-dependent T-type calcium channel subunit alpha-1G isoform X1 [K04854]
  CACNA1H (101653041): voltage-dependent T-type calcium channel subunit alpha-1H [K04855]
  CACNA1I (101650625): voltage-dependent T-type calcium channel subunit alpha-1I isoform X2 [K04856]
  ITPR1 (101654141): inositol 1,4,5-trisphosphate receptor type 1 [K04958]
  ITPR3 (101657031): inositol 1,4,5-trisphosphate receptor type 3 [K04960]
  RYR1 (101646433): ryanodine receptor 1 [K04961]
  RYR2 (101639879): ryanodine receptor 2 [K04962]
  RYR3 (101645879): ryanodine receptor 3 [K04963]
  KCNJ3 (101659107): G protein-activated inward rectifier potassium channel 1 isoform X1 [K04997]
  KCNJ5 (101662711): G protein-activated inward rectifier potassium channel 4 [K04999]
  KCNJ6 (101658189): G protein-activated inward rectifier potassium channel 2 [K05000]
  GRIA1 (101643115): glutamate receptor 1 isoform X1 [K05197]
  GRIA2 (101648272): glutamate receptor 2 isoform X7 [K05198]
  GRIA3 (101661759): glutamate receptor 3 [K05199]
  GRIA4 (101652216): glutamate receptor 4 isoform X1 [K05200]
  GRIN1 (101650392): glutamate receptor ionotropic, NMDA 1 isoform X2 [K05208]
  GRIN2A (101648867): glutamate receptor ionotropic, NMDA 2A [K05209]
  GRIN2B (101644422): glutamate receptor ionotropic, NMDA 2B [K05210]
  GRIN2C (101638487): glutamate receptor ionotropic, NMDA 2C [K05211]
  ADCYAP1 (101650951): pituitary adenylate cyclase-activating polypeptide [K05262]
  PLCB1 (101647679): 1-phosphatidylinositol 4,5-bisphosphate phosphodiesterase beta-1 [K05858; EC 3.1.4.11]
  101650582: 1-phosphatidylinositol 4,5-bisphosphate phosphodiesterase beta-2 [K05858; EC 3.1.4.11]
  PLCB3 (101651304): 1-phosphatidylinositol 4,5-bisphosphate phosphodiesterase beta-3 isoform X1 [K05858; EC 3.1.4.11]
  PLCB4 (101656854): 1-phosphatidylinositol 4,5-bisphosphate phosphodiesterase beta-4 isoform X3 [K05858; EC 3.1.4.11]
  CREB1 (101646557): cyclic AMP-responsive element-binding protein 1 isoform X1 [K05870]
  PRKG1 (101643055): cGMP-dependent protein kinase 1 isoform X1 [K07376; EC 2.7.11.12]
  GNB3 (101664254): guanine nucleotide-binding protein G(I)/G(S)/G(T) subunit beta-3 [K07825]
  GNG2 (115868702): guanine nucleotide-binding protein G(I)/G(S)/G(O) subunit gamma-2 [K07826]
  RASD1 (101642801): RAS, dexamethasone-induced Ras-related protein 1 [K07843]
  ADCY1 (101661014): adenylate cyclase type 1 [K08041; EC 4.6.1.1]
  ADCY2 (101645045): adenylate cyclase type 2 [K08042; EC 4.6.1.1]
  ADCY3 (101646509): adenylate cyclase type 3 [K08043; EC 4.6.1.1]
  ADCY4 (101644952): adenylate cyclase type 4 isoform X1 [K08044; EC 4.6.1.1]
  ADCY5 (101646822): adenylate cyclase type 5 [K08045; EC 4.6.1.1]
  ADCY6 (101650470): adenylate cyclase type 6 isoform X1 [K08046; EC 4.6.1.1]
  ADCY7 (101640587): LOW QUALITY PROTEIN: adenylate cyclase type 7 [K08047; EC 4.6.1.1]
  ADCY8 (101652236): adenylate cyclase type 8 isoform X1 [K08048; EC 4.6.1.1]
  ADCY9 (101662031): adenylate cyclase type 9 [K08049; EC 4.6.1.1]
  ADCY10 (101656696): adenylate cyclase type 10 [K11265; EC 4.6.1.1]
  GUCY1A1 (101646697): guanylate cyclase soluble subunit alpha-1 [K12318; EC 4.6.1.2]
  GUCY1A2 (101651790): guanylate cyclase soluble subunit alpha-2 [K12318; EC 4.6.1.2]
  GUCY1B1 (101641951): guanylate cyclase soluble subunit beta-1 [K12319; EC 4.6.1.2]
  101650960: guanylate cyclase soluble subunit beta-2-like [K12319; EC 4.6.1.2]
  NOS1 (101649945): nitric oxide synthase, brain [K13240; EC 1.14.13.39]
  PRKG2 (101646984): cGMP-dependent protein kinase 2 isoform X1 [K19477; EC 2.7.11.12]
  PRKCB (101657103): protein kinase C beta type [K19662; EC 2.7.11.13]
  PRKCG (101651846): protein kinase C gamma type [K19663; EC 2.7.11.13]
  PER1 (101661348): period circadian protein 1 [K21944]

Name of this pathway: Circadian entrainment - Echinops telfairi (small Madagascar hedgehog)
KEGG pathway etf04713
Class: Organismal Systems > Environmental adaptation

Circadian entrainment is a fundamental property by which the period of the internal biological clock is entrained by recurring exogenous signals, such that the organism's endocrine and behavioral rhythms are synchronized to environmental cues. In mammals, a master clock is located in the suprachiasmatic nuclei (SCN) of the hypothalamus and may synchronize circadian oscillators in peripheral tissues. Light signal is the dominant synchronizer for master SCN clock. Downstream from the retina, glutamate and PACAP are released and trigger the activation of signal transduction cascades, including CamKII and nNOS activity, cAMP- and cGMP-dependent protein kinases, and mitogen-activated protein kinase (MAPK). Of non-photic entrainment, important phase shifting capabilities have been found for melatonin, which inhibits light-induced phase shifts through inhibition of adenylate cyclase (AC). Multiple entrainment pathways converge into CREB regulation. In turn, phosphorylated CREB activates clock gene expression.
